Atrazine degradation - Mycolicibacterium neoaurum NRRL B-3805
KEGG pathway myn00791
Organism: Mycolicibacterium neoaurum NRRL B-3805 (Prokaryotes > Bacteria > Actinomycetota > Mycolicibacterium)
Projected from a reference pathway through KEGG orthologs, so not all of it need apply to this organism.
Class: Metabolism > Xenobiotics biodegradation and metabolism

[Reactions]
* Urea => CO2. Urea + H2O <=> CO2 + 2 Ammonia (R00131, EC 3.5.1.5). Catalysed by urease subunit alpha: ureC (MyAD_15460), ureC (MyAD_22880); urease subunit beta: ureB (MyAD_15465); urease subunit gamma: MyAD_15470; urease subunit gamma/beta: MyAD_22875.
* Urea => Urea-1-carboxylate. ATP + Urea + HCO3- <=> ADP + Orthophosphate + Urea-1-carboxylate (R00774, EC 6.3.4.6). Catalysed by urea/guanidine carboxylase: MyAD_09140.
* Urea-1-carboxylate => CO2. Urea-1-carboxylate + H2O <=> 2 CO2 + 2 Ammonia (R00005, EC 3.5.1.54). Catalysed by allophanate hydrolase: MyAD_09135, MyAD_15280.
* Urea => HCO3-. Urea + 2 H2O <=> HCO3- + 2 Ammonia (R13420, EC 3.5.1.5). Catalysed by urease subunit alpha: ureC; urease subunit beta: ureB; urease subunit gamma: MyAD_15470; urease subunit gamma/beta: MyAD_22875.
* Biuret => Urea-1-carboxylate. Biuret + H2O <=> Urea-1-carboxylate + Ammonia (R05563, EC 3.5.1.84). Catalysed by biuret amidohydrolase: MyAD_15285.
* ATP + Guanidine + HCO3- <=> ADP + Orthophosphate + Carboxyguanidine (R13626, EC 6.3.4.26). Catalysed by urea/guanidine carboxylase: MyAD_09140.
